# Styrene degradation - Shewanella pealeana
KEGG pathway spl00643
Organism: Shewanella pealeana (Prokaryotes > Bacteria > other Gammaproteobacteria > Shewanella)
The steps and any description are KEGG's general ones. This genome's genes are matched to them by orthology.
Class: Metabolism > Xenobiotics biodegradation and metabolism

[Reactions]
  Homogentisate => 4-Maleylacetoacetate. Homogentisate + Oxygen <=> 4-Maleylacetoacetate (R02519, EC 1.13.11.5). Catalysed by homogentisate 1,2-dioxygenase: Spea_1874.
  4-Maleylacetoacetate <=> 4-Fumarylacetoacetate (R03181, EC 5.2.1.2). Catalysed by maleylacetoacetate isomerase: Spea_1452.
  4-Fumarylacetoacetate => Fumarate + Acetoacetate. Acetoacetate + Fumarate <=> 4-Fumarylacetoacetate + H2O (R01364, EC 3.7.1.2). Catalysed by fumarylacetoacetate (FAA) hydrolase: Spea_1451.
  Acrylic acid => Propenoyl-CoA. Acetyl-CoA + Acrylic acid <=> Acetate + Propenoyl-CoA (R05509, EC 2.8.3.12). Catalysed by glutaconate CoA-transferase, subunit B: Spea_2155.
  Acrylamide => Acrylic acid. Acrylic acid + Ammonia <=> Acrylamide + H2O (R05551, EC 3.5.1.4). Catalysed by amidase: Spea_2163.
  2-Phenylacetamide => Phenylacetic acid. 2-Phenylacetamide + H2O <=> Phenylacetic acid + Ammonia (R02540, EC 3.5.1.4). Catalysed by amidase: Spea_2163.
  Phenylacetonitrile => Phenylacetic acid. Phenylacetonitrile + 2 H2O <=> Phenylacetic acid + Ammonia (R07855, EC 3.5.5.1). Catalysed by nitrilase: Spea_2863.
